Organism: Paenibacillus curdlanolyticus YK9. Proteins placed by automatic annotation (unreviewed entries).

Member: thymidylate synthase (EC 2.1.1.45). Genes: thyA (PaecuDRAFT_0791, E0I569)
  dUMP + (6R)-5,10-methylene-5,6,7,8-tetrahydrofolate = 7,8-dihydrofolate + dTMP [RHEA:12104]

Pathway: dTTP biosynthesis (pyrimidine metabolism) in Paenibacillus curdlanolyticus YK9.
